Chondroitin sulfate/dermatan sulfate metabolism

Organism: Rattus norvegicus
Source: Reactome R-RNO-1793185; GO: proteoglycan metabolic process (GO:0006029)

Inferred computationally, by protein orthology, from the curated human pathway; names of forms and residue numbers follow that pathway's proteins.

Parent pathway: Glycosaminoglycan metabolism
Sub-pathways:
- CS-GAG biosynthesis
- DS-GAG biosynthesis
- CS/DS degradation

Evidence (PubMed): 12512856, 12213784, 17239764

Members (sub-pathways included) (37): A0A8I6AI88, Arsb, B5DEY9, B5DF19, Bcan, Bgn, Chpf, Chst11, Chst12, Chst13, Chst14, Chst15, Chst3, Chst7, Chst9, Chsy1, Chsy3, Csgalnact2, Cspg4, Cspg5, Dcn, Dsel, Glb1, Glb1l, Glb1l2, Glb1l3, Gusb, Hexa, Hexb, Hyal1, Hyal3, Hyal4, Ids, Idua, Ncan, Ust, Vcan